RNA biosynthesis > RNA polymerase II-dependent transcription > transcription initiation > SNAP snRNA transcription factor complex
Brassica rapa, MapMan bin assignment (PLAZA 5.0)

Identifier: 15.3.3.7
Parent bin: RNA biosynthesis > RNA polymerase II-dependent transcription > transcription initiation
Child terms with annotated genes: RNA biosynthesis > RNA polymerase II-dependent transcription > transcription initiation > SNAP snRNA transcription factor complex > component SNAPC1 (2); RNA biosynthesis > RNA polymerase II-dependent transcription > transcription initiation > SNAP snRNA transcription factor complex > component SNAPC3/SRD2 (1); RNA biosynthesis > RNA polymerase II-dependent transcription > transcription initiation > SNAP snRNA transcription factor complex > component SNAPC4 (2)

RNA biosynthesis > RNA polymerase II-dependent transcription > transcription initiation > SNAP snRNA transcription factor complex > component SNAPC1 (2):
- BraA07t29837Z
- BraA09t40093Z

RNA biosynthesis > RNA polymerase II-dependent transcription > transcription initiation > SNAP snRNA transcription factor complex > component SNAPC3/SRD2 (1):
- BraA08t34494Z

RNA biosynthesis > RNA polymerase II-dependent transcription > transcription initiation > SNAP snRNA transcription factor complex > component SNAPC4 (2):
- BraA01t01105Z
- BraA05t22002Z
